FMN biosynthesis in Aureibaculum marinum

Class: Cofactor biosynthesis. Proteins placed by automatic annotation (unreviewed entries).

Sub-pathway: FMN from riboflavin (ATP route)
Step 1 of 1: riboflavin kinase (EC 2.7.1.26); FAD synthase (EC 2.7.7.2). Genes: EGM88_02775 (A0A3N4PKR2)
  riboflavin + ATP = FMN + ADP + H(+) [RHEA:14357]
  FMN + ATP + H(+) = FAD + diphosphate [RHEA:17237]
